Organism: Rattus norvegicus (translated from human by orthology)
Evidence: text mining, prediction, high-throughput screens or automatic expansion of pathway diagrams; not curated as such by hand

Text-mined or predicted regulation:
1. Max (Protein max) induces transcription of [this gene product] [ENCODE-distal, ExTRI; PMID 10871348, 20876797]
2. A6HB98 induces transcription of [this gene product] [ExTRI; PMID 18515748]
3. A6HC66 induces transcription of [this gene product] [GEREDB; PMID 18384112]
4. Esr1 regulates transcription of [this gene product] [HTRIdb, PAZAR, DoRothEA confidence D; PMID 18414489]
5. Fosl1 (Fos-related antigen 1) represses transcription of [this gene product] [GEREDB; PMID 16598380]
6. Id3 (DNA-binding protein inhibitor ID-3) induces transcription of [this gene product] [ExTRI; PMID 16394085]
7. Klf2 (Krueppel-like factor 2) represses transcription of [this gene product] [GEREDB; PMID 17194892]
8. Pax5 induces transcription of [this gene product] [ExTRI; PMID 23438850]
9. Smad2 (SMAD family member 2) induces transcription of [this gene product] [GEREDB; PMID 15253713]
10. Tbp regulates transcription of [this gene product] [ENCODE-proximal, PAZAR, DoRothEA confidence D; PMID 7798257]
11. Transcription factors without a cited paper, each regulates transcription of [this gene product]: A0A0A0MY02, Lhx2, Sp4 [ReMap, DoRothEA confidence D]; A0A0G2JXN7, A6JIQ4, Batf, Bcl11a, Cebpb, Ebf1, Ep300, Fos, Jund, Mef2a, Mef2c, Rxra, Smc3, Spi1, Tcf12, Tfap2a [ENCODE-distal]; A0A8I5ZMQ8, A6IHU9, Foxa1, Foxp1, Gata3, Hnf4a, Tal1 [PAZAR, DoRothEA confidence D]; A6IUK8 [RegNetwork, TRED, DoRothEA confidence D]; Gata2 [ENCODE-proximal, PAZAR, DoRothEA confidence D]; Rad21 [ENCODE-distal, ENCODE-proximal]; Runx1 [ARACNe-GTEx, PAZAR, DoRothEA confidence D]; Taf1, Taf7 [ENCODE-proximal]; Tfap2c [ENCODE-distal, PAZAR, DoRothEA confidence D]

Target: Thbs1
Identifier: A0A0G2JV24